Galactose metabolism in Pseudopedobacter saltans DSM 12145
Subsystem of EMBL GEMs Pseudopedobacter saltans DSM 12145, a genome-scale metabolic model of Pseudopedobacter saltans DSM 12145. It holds 6 reactions and 4 genes.
The model file names no subsystems; reactions are grouped by the subsystem or pathway that their identifiers have in BiGG, VMH, KEGG or MetaCyc, so a group may be only a fragment of its pathway.

reaction | equation | compartment | EC | gene rule | PMID
6PGALSZ: 6-phospho-beta-galactosidase | H2O + Lactose-6-phosphate → D-Glucose + D-Galactose 6-phosphate | cytosol | - | WP_013632151.1 | -
GAL6PI: Galactose-6-phosphate isomerase | D-Galactose 6-phosphate ⇌ D-Tagatose 6-phosphate | cytosol | - | - | -
GALT: Galactose 1 phosphate uridylyltransferase | Alpha-D-Galactose 1-phosphate + H+ + UTP ⇌ Diphosphate + UDPgalactose | cytosol | 2.7.7.64 | WP_013631713.1 | -
RAFGH: Raffinose galactohydrolase | H2O + Raffinose → D-Galactose + Sucrose | cytosol | 3.2.1.22 | WP_013631581.1 | -
GLCAASE3: Beta-glucuronidase (tryptophanyl) | H2O + Tryptophanyl-beta-D-glucuronide → D-Glucuronate + H+ + L-Tryptophan | cytosol | - | WP_013633666.1 | -
GLCURT: Glucuronosyltransferase (tryptophanyl) | L-Tryptophan + UDP-D-glucuronate ⇌ UDP + Tryptophanyl-beta-D-glucuronide | cytosol | - | - | -

Genes: WP_013632151.1, WP_013631713.1, WP_013633666.1, WP_013631581.1